# Photosynthesis > photophosphorylation > chlororespiration > NADH dehydrogenase-like (NDH) complex > membrane subcomplex M > component NdhA

Organism: Arabidopsis thaliana
Source: MapMan bin assignment (PLAZA 5.0)

Genes assigned to this bin (1):
- ndhA (NADH dehydrogenase subunit 1)

Identifier: 1.1.8.1.1.1
Parent bin: Photosynthesis > photophosphorylation > chlororespiration > NADH dehydrogenase-like (NDH) complex > membrane subcomplex M
